Oxidoreductases: acting on a sulfur group of donors (EC 1.8) in the metabolic network rhea_CHLTR of Chlamydia trachomatis serovar D (strain ATCC VR-885 / DSM 19411 / UW-3/Cx)

- dihydrolipoyl dehydrogenase: N(6)-[(R)-lipoyl]-L-lysyl-[protein] + NADH <=> N(6)-[(R)-dihydrolipoyl]-L-lysyl-[protein] + NAD(+) [generic compartment 1]. Genes: lpdA. EC 1.8.1.4
- thioredoxin-disulfide reductase (NADPH): [thioredoxin]-dithiol + NADP(+) <=> [thioredoxin]-disulfide + NADPH [generic compartment 1]. Genes: trxB. EC 1.8.1.9
